Protein lipoylation via endogenous pathway in Bernardetia litoralis DSM 6794

Class: Protein modification. Proteins placed by automatic annotation (unreviewed entries).

Sub-pathway: protein N(6)-(lipoyl)lysine from octanoyl-[acyl-carrier-protein]
Step 1 of 2: lipoyl(octanoyl) transferase (EC 2.3.1.181). Genes: lipB (Fleli_0221, I4AFI1)
  octanoyl-[ACP] + L-lysyl-[protein] = N(6)-octanoyl-L-lysyl-[protein] + holo-[ACP] + H(+) [RHEA:17665]
Step 2 of 2: lipoyl synthase (EC 2.8.1.8). Genes: lipA (Fleli_1186, I4AI39)
  [[Fe-S] cluster scaffold protein carrying a second [4Fe-4S](2+) cluster] + N(6)-octanoyl-L-lysyl-[protein] + 2 oxidized [2Fe-2S]-[ferredoxin] + 2 S-adenosyl-L-methionine + 4 H(+) = [[Fe-S] cluster scaffold protein] + N(6)-[(R)-dihydrolipoyl]-L-lysyl-[protein] + 4 Fe(3+) + 2 hydrogen sulfide + 2 5'-deoxyadenosine + 2 L-methionine + 2 reduced [2Fe-2S]-[ferredoxin] [RHEA:16585]
